# Redox homeostasis > ascorbate-based redox regulation > ascorbate metabolism > L-galactose biosynthesis pathway

Organism: Hordeum vulgare
Source: MapMan bin assignment (PLAZA 5.0)

Redox homeostasis > ascorbate-based redox regulation > ascorbate metabolism > L-galactose biosynthesis pathway > phosphomannose isomerase (PMI) (2):
- Horvu_MOREX_3H01G028100
- Horvu_MOREX_4H01G191700

Redox homeostasis > ascorbate-based redox regulation > ascorbate metabolism > L-galactose biosynthesis pathway > phosphomannomutase (PMM) (2):
- Horvu_MOREX_2H01G769300
- Horvu_MOREX_4H01G374600

Redox homeostasis > ascorbate-based redox regulation > ascorbate metabolism > L-galactose biosynthesis pathway > GDP-D-mannose pyrophosphorylase (VTC1) (2):
- Horvu_MOREX_3H01G527700
- Horvu_MOREX_4H01G332900

Redox homeostasis > ascorbate-based redox regulation > ascorbate metabolism > L-galactose biosynthesis pathway > GDP-D-mannose-epimerase (GME) (2):
Horvu_MOREX_5H01G464300, Horvu_MOREX_1H01G573100

Redox homeostasis > ascorbate-based redox regulation > ascorbate metabolism > L-galactose biosynthesis pathway > GDP-L-galactose phosphorylase (VTC2/5) (5):
Horvu_MOREX_3H01G250900, Horvu_MOREX_3H01G551700, Horvu_MOREX_6H01G522100, Horvu_MOREX_4H01G110600, Horvu_MOREX_5H01G186000

Redox homeostasis > ascorbate-based redox regulation > ascorbate metabolism > L-galactose biosynthesis pathway > L-galactose-1-phosphate phosphatase (VTC4) (1):
Horvu_MOREX_4H01G212700

Redox homeostasis > ascorbate-based redox regulation > ascorbate metabolism > L-galactose biosynthesis pathway > L-galactose dehydrogenase (GalDH) (1):
- Horvu_MOREX_5H01G081700

Redox homeostasis > ascorbate-based redox regulation > ascorbate metabolism > L-galactose biosynthesis pathway > L-galactono-1,4-lactone dehydrogenase (GLDH) (1):
Horvu_MOREX_5H01G232800

Identifier: 10.5.6.1
Parent bin: Redox homeostasis > ascorbate-based redox regulation > ascorbate metabolism
Child terms with annotated genes: Redox homeostasis > ascorbate-based redox regulation > ascorbate metabolism > L-galactose biosynthesis pathway > phosphomannose isomerase (PMI) (2); Redox homeostasis > ascorbate-based redox regulation > ascorbate metabolism > L-galactose biosynthesis pathway > phosphomannomutase (PMM) (2); Redox homeostasis > ascorbate-based redox regulation > ascorbate metabolism > L-galactose biosynthesis pathway > GDP-D-mannose pyrophosphorylase (VTC1) (2); Redox homeostasis > ascorbate-based redox regulation > ascorbate metabolism > L-galactose biosynthesis pathway > GDP-D-mannose-epimerase (GME) (2); Redox homeostasis > ascorbate-based redox regulation > ascorbate metabolism > L-galactose biosynthesis pathway > GDP-L-galactose phosphorylase (VTC2/5) (5); Redox homeostasis > ascorbate-based redox regulation > ascorbate metabolism > L-galactose biosynthesis pathway > L-galactose-1-phosphate phosphatase (VTC4) (1); Redox homeostasis > ascorbate-based redox regulation > ascorbate metabolism > L-galactose biosynthesis pathway > L-galactose dehydrogenase (GalDH) (1); Redox homeostasis > ascorbate-based redox regulation > ascorbate metabolism > L-galactose biosynthesis pathway > L-galactono-1,4-lactone dehydrogenase (GLDH) (1)
